Transport, Outer Membrane in Streptomyces ossamyceticus NRRL B 3822
Subsystem of EMBL GEMs Streptomyces ossamyceticus NRRL B 3822, a genome-scale metabolic model of Streptomyces ossamyceticus NRRL B 3822. It holds 20 reactions and 3 genes.
The model file names no subsystems; reactions are grouped by the subsystem or pathway that their identifiers have in BiGG, VMH, KEGG or MetaCyc, so a group may be only a fragment of its pathway.

- 3-Methylbutanoic acid [extracellular space] ⇌ 3-Methylbutanoic acid [periplasm]. 3-methylbutanoic acid transport via diffusion (extracellular to periplasm), encoded by WP_055522236.1.
- 4-Hydroxybenzaldehyde [extracellular space] ⇌ 4-Hydroxybenzaldehyde [periplasm]. 4-hydroxybenzaldehyde transport via diffusion (extracellular to periplasm), encoded by WP_055522236.1.
- 4-Hydroxybenzoate [extracellular space] ⇌ 4-Hydroxybenzoate [periplasm]. 4-Hydroxybenzoate transport (extracellular), encoded by WP_055522236.1.
- Arsenate [extracellular space] ⇌ Arsenate [periplasm]. Arsenate transporter (extracellular to periplasm), encoded by WP_055522236.1.
- Butanol [extracellular space] ⇌ Butanol [periplasm]. Butanol transport via diffusion (extracellular to periplasm), encoded by WP_055522236.1.
- Benzyl alcohol [periplasm] ⇌ Benzyl alcohol [extracellular space]. Benzyl alcohol transport via diffusion (extraorganism to periplasm), encoded by WP_055522236.1.
- Benzoate [extracellular space] ⇌ Benzoate [periplasm]. Benzoate transport via diffusion (extracellular to periplasm), encoded by WP_055522236.1.
- Deoxyadenosine [extracellular space] ⇌ Deoxyadenosine [periplasm]. Deoxyadenosine transport via diffusion (extracellular to periplasm), no gene assigned.
- Guanine [extracellular space] ⇌ Guanine [periplasm]. Guanine transport via diffusion (extracellular to periplasm), encoded by WP_055522236.1.
- 4-Hydroxyphenylacetate [extracellular space] ⇌ 4-Hydroxyphenylacetate [periplasm]. 4-hydroxyphenylacetate transport via diffusion (extracellular to periplasm), encoded by WP_055515886.1 or WP_055518070.1.
- Isobutyrate [extracellular space] ⇌ Isobutyrate [periplasm]. Isobutyrate transport via diffusion (extracellular to periplasm), encoded by WP_055522236.1.
- Inosine [extracellular space] ⇌ Inosine [periplasm]. Inosine transport via diffusion (extracellular to periplasm), no gene assigned.
- Octadecenoate (n-C18:1) [extracellular space] → Octadecenoate (n-C18:1) [periplasm]. Octadecenoate (n-C18:1) transport via facilitated irreversible diffusion (extracellular to periplasm), no gene assigned.
- Oxalate [extracellular space] ⇌ Oxalate [periplasm]. Oxalate:Formate antiporter (extracellular to periplasm), encoded by WP_055522236.1.
- 1-Propanol [extracellular space] ⇌ 1-Propanol [periplasm]. Propanol transport via diffusion (extracellular to periplasm), encoded by WP_055522236.1.
- Toluene [extracellular space] ⇌ Toluene [periplasm]. Toluene  outer membrane porin transport, encoded by WP_055522236.1.
- Tetradecanoate (n-C14:0) [extracellular space] → Tetradecanoate (n-C14:0) [periplasm]. Tetradecanoate transport via facilitated irreversible diffusion (extracellular to periplasm), no gene assigned.
- Tetradecenoate (n-C14:1) [extracellular space] → Tetradecenoate (n-C14:1) [periplasm]. Tetradecenoate transport via facilitated irreversible diffusion (extracellular to periplasm), no gene assigned.
- Uridine [extracellular space] ⇌ Uridine [periplasm]. Uridine transport via diffusion (extracellular to periplasm), no gene assigned.
- Vanillate [extracellular space] ⇌ Vanillate [periplasm]. Vanillate transport via diffusion  extracellular to periplasm, no gene assigned.